Organism: Oryza sativa Kitaake
Source: MapMan bin assignment (PLAZA 5.0)

Genes assigned to this bin (1):
- OsKitaake12g054400

MapMan bin: Cell cycle organisation > DNA replication > elongation > DNA-tracking platform > PCNA sliding clamp loader complex > component RFC4
Identifier: 13.2.3.4.2.4
Parent bin: Cell cycle organisation > DNA replication > elongation > DNA-tracking platform > PCNA sliding clamp loader complex
